Organism: Trifolium pratense
Source: RedcloverCyc enzyme list, placed on PMN pathways by enzyme name (computationally predicted pathway/genome database)

Reactions in order:
1. β-D-fructofuranose 6-phosphate <=> D-mannopyranose 6-phosphate (EC 5.3.1.8)
   enzyme: mannose-6-phosphate isomerase, encoded by TP57577_TGAC_V2_GENE9701
2. D-mannopyranose 6-phosphate => α-D-mannose 1-phosphate (EC 5.4.2.8)
   enzyme: phosphomannomutase, encoded by TP57577_TGAC_V2_GENE42, TP57577_TGAC_V2_GENE38283, TP57577_TGAC_V2_GENE18261, TP57577_TGAC_V2_GENE40455, TP57577_TGAC_V2_GENE1920
3. H+ + α-D-mannose 1-phosphate + GTP => GDP-α-D-mannose + diphosphate (EC 2.7.7.13)
   enzyme: mannose-1-phosphate guanylyltransferase, encoded by TP57577_TGAC_V2_GENE6834, TP57577_TGAC_V2_GENE10322, TP57577_TGAC_V2_GENE32572, TP57577_TGAC_V2_GENE25856
4. GDP-α-D-mannose <=> GDP-β-L-galactose (EC 5.1.3.18)
   enzyme: GDP-D-mannose:GDP-L-gulose epimerase, encoded by TP57577_TGAC_V2_GENE12863, TP57577_TGAC_V2_GENE493, TP57577_TGAC_V2_GENE6930
5. GDP-β-L-galactose + phosphate => H+ + GDP + β-L-galactose 1-phosphate (EC 2.7.7.69)
   enzyme: GDP-L-galactose phosphorylase, encoded by TP57577_TGAC_V2_GENE1153, TP57577_TGAC_V2_GENE36420, TP57577_TGAC_V2_GENE33788
6. β-L-galactose 1-phosphate + H2O => L-galactopyranose + phosphate (EC 3.1.3.93)
   enzyme: L-galactose 1-phosphate phosphatase, encoded by TP57577_TGAC_V2_GENE32188
7. L-galactopyranose + NAD+ => H+ + L-galactono-1,4-lactone + NADH (EC 1.1.1.316)
   enzyme: L-galactose dehydrogenase, encoded by TP57577_TGAC_V2_GENE16873
8. 2 oxidized c-type cytochrome + L-galactono-1,4-lactone => L-ascorbate + 2 reduced c-type cytochrome + 3 H+ (EC 1.3.2.3)
   enzyme: L-galactono-1,4-lactone dehydrogenase, encoded by TP57577_TGAC_V2_GENE8835, TP57577_TGAC_V2_GENE4387

Genes (20): TP57577_TGAC_V2_GENE9701, TP57577_TGAC_V2_GENE42, TP57577_TGAC_V2_GENE38283, TP57577_TGAC_V2_GENE18261, TP57577_TGAC_V2_GENE40455, TP57577_TGAC_V2_GENE1920, TP57577_TGAC_V2_GENE6834, TP57577_TGAC_V2_GENE10322, TP57577_TGAC_V2_GENE32572, TP57577_TGAC_V2_GENE25856, TP57577_TGAC_V2_GENE12863, TP57577_TGAC_V2_GENE493, TP57577_TGAC_V2_GENE6930, TP57577_TGAC_V2_GENE1153, TP57577_TGAC_V2_GENE36420, TP57577_TGAC_V2_GENE33788, TP57577_TGAC_V2_GENE32188, TP57577_TGAC_V2_GENE16873, TP57577_TGAC_V2_GENE8835, TP57577_TGAC_V2_GENE4387

Pathway name: L-ascorbate biosynthesis I (L-galactose pathway)

Identifier: PWY-882
Synonyms: vitamin C biosynthesis; ascorbic acid biosynthesis; L-ascorbic acid biosynthesis I; Smirnoff-Wheeler pathway
Pathway class: Ascorbate Biosynthesis
Evidence in the reference record: computational

Summary (from the reference record of this pathway):
Ascorbate (vitamin C) is an important antioxidant and an enzyme cofactor. Higher plants and higher animals (but not humans) can synthesize ascorbate. Plants provide the major dietary vitamin C source for humans. The plant ascorbate biosynthesis pathways have only been recently proposed. They differ from what was found in mammals. About the different routes of ascorbate biosynthesis in plants: The existence of alternative routes in plants and the contribution of each route to ascorbate biosynthesis in vivo have been under debate. Wheeler et al originally proposed a so called linear L-galactose pathway (depicted here) that will require PMI (phosphomannose isomerase), PMM (phosphomannomutase) and VTC1 (GDP-D-mannose pyrophosphorylase) among the others [PMID 9620799]. The failure of detecting PMI activity in many plants in the past has prompted the search for alternative routes and the subsequent proposal of the L-gulose pathway (see L-ascorbate biosynthesis II (plants, L-gulose pathway)) [PMID 12954627], VTC2 cycle (see VTC2 cycle) [PMID 17485667], and extended VTC2 cycle (see extended VTC2 cycle) [PMID 17950389]. However, the recent detection of PMI activity in Arabidopsis, the lower ascorbate contents observed in a PMI silencing line of tobacco, and conversely the higher ascorbate contents obtained in a PMI over-expressing line, and the lower ascorbate levels in the Arabidopsis VTC1 mutants all argue in favor of the linear L-galactose pathway (reviewed in [PMID 18824398]). Another controversial is on VTC2/VTC5. Two activities of VTC2 have been reported, GDP-L-galactose phosphorylase and GDP-L-galactose: hexose-1-P guanylyltransferase. One study suggested the major activity of VTC2 being the guanylyltransferase activity [PMID 17485667], whereas another study suggested phosphorylase being the major activity of VTC2 [PMID 17462988]. The guanylyltransferase activity is critical for the VTC2 cycle and the extended VTC2 cycle. Nonetheless, both activities lead to the formation of L-galactose-1-P, an intermediate in the L-galactose pathway. Arabidopsis double mutants of VTC2/VTC5 are seedling lethal, which can be rescued by supplementation with L-galactose [PMID 17877701]. It demonstrates that the L-galactose pathway is a critical source of ascorbate, at least in Arabidopsis. The extended VTC2 cycle, includes an extra yet unidentified enzyme in comparison with the VTC2 cycle. The putative GDP-D-mannose 2"-epimerase catalyzes the reversible conversion of GDP-D-glucose to GDP-D-mannose. GDP-D-glucose, that can be formed by VTC2, strongly inhibits the GDP-D-mannose 3",5"-epimerase, another enzyme in the VTC2 cycle. Thus, the conversion of the "toxic" GDP-D-glucose by the extended VTC2 cycle puts the pathway in favor over the original VTC2 cycle (reviewed in [PMID 17950389]). In addition, the extended VTC2 cycle can make direct use of D-glucose-1-P which is derived from photosynthesis. The intermediate GDP-sugars in ascorbate biosynthesis are also substrates for cell wall polysaccharides and protein glycosylation. Regulation of ascorbate biosynthesis: Ascorabte biosynthesis is regulated at multiple levels (reviewed in [PMID 18824398]). Jasmonates, which have been shown to increase ascorbate levels in Arabidopsis, were found to induce expression of several genes in the ascorbate biosynthesis pathway, including VTC1, GME (GDP-D-mannose 3",5"-epimerase), and VTC2/VTC5. In addition, VTC2/VTC5, VTC4 (L-galactose-1-P phosphatase), and L-galactono-1,4-lactone dehydrogenase which catalyzes the last step of the L-galactose pathway, were shown regulated by light. The enzyme activity of GME was found under feedback inhibition. Feedback inhibition of VTC2, not at the enzyme activity level, were indicated at the transcriptional level. Experiments with Arabidopsis cell suspension culture indicate that the rate limiting step in ascorbate biosynthesis occurs between D-mannose and L-galactose [PMID 10517845, 16413588]. GME possibly catalyzes the rate limiting step in this pathway [PMID 16413588].
